Organism: Punica granatum
Source: MapMan bin assignment (PLAZA 5.0)

Protein factor (1):
PGR102G2823

Protein factor (1):
PGR119G1695

MapMan bin: DNA damage response > homologous recombination repair (HR) > single-strand annealing (SSA) pathway
Identifier: 14.3.8
Parent bin: DNA damage response > homologous recombination repair (HR)
Child terms with annotated genes: DNA damage response > homologous recombination repair (HR) > single-strand annealing (SSA) pathway > protein factor (RAD51B) (1); DNA damage response > homologous recombination repair (HR) > single-strand annealing (SSA) pathway > protein factor (XRCC2) (1)
